Target: Spire1
Organism: Mus musculus (translated from human by orthology)
Evidence: text mining, prediction, high-throughput screens or automatic expansion of pathway diagrams; not curated as such by hand
Identifier: Q52KF3
Protein name: Protein spire homolog 1

Text-mined or predicted regulation:
Transcription factors without a cited paper, each regulates transcription of Spire1: Bmal1, Cebpb, Cebpg, Gtf2b, Ikzf1, Jun, Maff, Mafk, Meis2, Pbx2, Pknox1, Zeb2, Znf750 [ReMap, DoRothEA confidence D]; Cebpa, Ctcf, E2f1, Egr1, Foxa1, Gata3, Hnf4a, Stat1, Tfap2c [PAZAR, DoRothEA confidence D]; Fos, Gata2, Mitf [PAZAR, ReMap, DoRothEA confidence B]